Sphingolipid metabolism - Haloarcula marismortui ATCC 33800
KEGG pathway hsin00600
Organism: Haloarcula marismortui ATCC 33800 (Prokaryotes > Archaea > Methanobacteriota > Haloarcula)
The steps and any description are KEGG's general ones. This genome's genes are matched to them by orthology.
Class: Metabolism > Lipid metabolism

Reactions:
- Digalactosylceramide => Galactosylceramide. Digalactosylceramide + H2O <=> Galactosylceramide + D-Galactose (R04019, EC 3.2.1.22). Catalysed by alpha-galactosidase: KDQ40_16235.
- Sulfatide => Galactosylceramide. Sulfatide + H2O <=> Galactosylceramide + Sulfate (R04856, EC 3.1.6.8). Catalysed by arylsulfatase A: KDQ40_05985.
- Lactosylceramide sulfate => Lactosylceramide. Lactosylceramide sulfate + H2O <=> Lactosylceramide + Sulfate (R12961, EC 3.1.6.8). Catalysed by arylsulfatase A: KDQ40_05985.
- alpha-D-Galactosyl-(1->4)-beta-D-galactosyl-(1->4)-beta-D-glucosyl-(1<->1)-ceramide => Lactosylceramide. alpha-D-Galactosyl-(1->4)-beta-D-galactosyl-(1->4)-beta-D-glucosyl-(1<->1)-ceramide + H2O <=> D-Galactose + Lactosylceramide (R03618, EC 3.2.1.22). Catalysed by alpha-galactosidase: KDQ40_16235.
